Reactions with no subsystem in unclassified Clostridiales 4 (metagenomic species pangenome msp_0796) (part 2 of 2)
Subsystem of Gut microbiome atlas model msp_0796, a genome-scale metabolic model of unclassified Clostridiales 4 (metagenomic species pangenome msp_0796). It holds 390 reactions.

192. beta-D-Galactosyl-1,4-beta-D-glucosylceramide (rxn02495), EC 3.2.1.52
   H2O + GA2 → N-Acetyl-D-chondrosamine + LacCer  (cytosol)

193. Acylneuraminyl hydrolase (rxn03465), EC 3.2.1.18
   H2O + GQ1 → Neu5Ac + GT1b  (cytosol)

194. rxn03467, EC 3.2.1.18
   H2O + GT1b → Neu5Ac + GD1b  (cytosol)

195. rxn03548, EC 1.1.1.1
   trans-3-Chloro-2-propene-1-ol → 2 H+ + 3-Chloroallyl aldehyde  (cytosol)

196. rxn03549, EC 1.1.1.1
   cis-3-Chloro-2-propene-1-ol → 2 H+ + 3-Chloroallyl aldehyde  (cytosol)

197. trans-hexaprenyltranstransferase (rxn03891), EC 2.5.1.30
   Isopentenyldiphosphate + all-trans-Hexaprenyl diphosphate → PPi + all-trans-Heptaprenyl diphosphate  (cytosol)

198. rxn12008, EC 2.5.1.-
   Isopentenyldiphosphate + all-trans-Heptaprenyl diphosphate → PPi + Farnesylfarnesylgeraniol  (cytosol)

199. (E)-octaprenyl-diphosphate:isopentenyl-diphosphate (rxn05028), EC 2.5.1.11
   Isopentenyldiphosphate + Farnesylfarnesylgeraniol → PPi + Solanesyl diphosphate  (cytosol)

200. (E)-nonaprenyl-diphosphate:isopentenyl-diphosphatenonaprenyltranstransferase (rxn14012), EC 2.5.1.-
   Isopentenyldiphosphate + Solanesyl diphosphate → PPi + all trans Decaprenyl diphosphate  (cytosol)

201. di-trans,poly-cis-decaprenyl-diphosphate:isopentenyl-diphosphate (rxn05030), EC 2.5.1.31
   Isopentenyldiphosphate + all trans Decaprenyl diphosphate → PPi + Bactoprenyl diphosphate  (cytosol)

202. murein polymerizing transglycosylase 2 (three linked units) (rxn08958)
   Undecaprenyl-diphospho-N-acetylmuramoyl--N-acetylglucosamine-L-ala-D-glu-meso-2-6-diaminopimeloyl-D-ala-D-ala + two linked disacharide pentapeptide murein units (uncrosslinked, middle of chain) ⇌ Bactoprenyl diphosphate + three linked disacharide pentapeptide murein units (uncrosslinked, middle of chain)  (cytosol)

203. murein crosslinking transpeptidase 1A:(A2pm->D-ala) (periplasm) (rxn08889)
   three linked disacharide pentapeptide murein units (uncrosslinked, middle of chain) ⇌ 2 D-Alanine + three disacharide linked murein units (pentapeptide crosslinked tetrapeptide (A2pm->D-ala) tetrapeptide corsslinked tetrapeptide (A2pm->D-ala)) (middle of chain)  (cytosol)

204. murein D,D-carboxypeptidase (murein5px4p) (periplasm) (rxn08890), EC 3.4.16.4
   H2O + two disacharide linked murein units, pentapeptide crosslinked tetrapeptide (A2pm->D-ala) (middle of chain) ⇌ D-Alanine + two disacharide linked murein units, tetrapeptide corsslinked tetrapeptide (A2pm->D-ala) (middle of chain)  (cytosol)

205. murein D,D-carboxypeptidase (murein5px4px4p) (periplasm) (rxn08891), EC 3.4.16.4
   H2O + three disacharide linked murein units (pentapeptide crosslinked tetrapeptide (A2pm->D-ala) tetrapeptide corsslinked tetrapeptide (A2pm->D-ala)) (middle of chain) ⇌ D-Alanine + three disacharide linked murein units (tetrapeptide crosslinked tetrapeptide (A2pm->D-ala) & tetrapeptide corsslinked tetrapeptide (A2pm->D-ala)) (middle of chain)  (cytosol)

206. murein D,D-carboxypeptidase (murein5p5p) (periplasm) (rxn08892), EC 3.4.16.4
   H2O + two linked disacharide pentapeptide murein units (uncrosslinked, middle of chain) ⇌ D-Alanine + two linked disacharide pentapeptide and tetrapeptide murein units (uncrosslinked, middle of chain)  (cytosol)

207. murein D,D-carboxypeptidase (murein5p4p) (periplasm) (rxn08893), EC 3.4.16.4
   H2O + two linked disacharide pentapeptide and tetrapeptide murein units (uncrosslinked, middle of chain) ⇌ D-Alanine + two linked disacharide tetrapeptide murein units (uncrosslinked, middle of chain)  (cytosol)

208. murein D,D-carboxypeptidase (murein5p3p) (periplasm) (rxn08894), EC 3.4.16.4
   H2O + two linked disacharide pentapeptide and tripeptide murein units (uncrosslinked, middle of chain) ⇌ D-Alanine + two linked disacharide tetrapeptide and tripeptide murein units (uncrosslinked, middle of chain)  (cytosol)

209. murein L,D-carboxypeptidase (murein4p3p) (periplasm) (rxn08929), EC 3.4.17.13
   H2O + two linked disacharide tetrapeptide and tripeptide murein units (uncrosslinked, middle of chain) ⇌ D-Alanine + two linked disacharide tripeptide murein units (uncrosslinked, middle of chain)  (cytosol)

210. murein D,D-endopeptidase (murein5px4p) (periplasm) (rxn08897)
   H2O + two disacharide linked murein units, pentapeptide crosslinked tetrapeptide (A2pm->D-ala) (middle of chain) ⇌ two linked disacharide pentapeptide and tetrapeptide murein units (uncrosslinked, middle of chain)  (cytosol)

211. L-iditol:NAD+ 2-oxidoreductase (rxn04943), EC 1.1.1.14
   NADH + H+ + L-Sorbose → NAD + L-Iditol  (cytosol)

212. 5'-ribonucleotide phosphohydrolase (rxn05050), EC 3.1.3.5
   H2O + 5'-Ribonucleotide → Phosphate + H+ + Ribonucleoside  (cytosol)

213. S-prenyl-L-cysteine:oxygen oxidoreductase (rxn05089), EC 1.8.3.5
   H2O + O2 + Prenyl-L-cysteine → H2O2 + L-Cysteine + Prenal  (cytosol)

214. FACOAL140(ISO) (rxn05247), EC 6.2.1.3
   ATP + CoA + H+ + fa1 → PPi + AMP + fa1coa  (cytosol)

215. FACOAL150(anteiso) (rxn05248), EC 6.2.1.3
   ATP + CoA + H+ + fa4 → PPi + AMP + fa4coa  (cytosol)

216. FACOAL150(ISO) (rxn05249), EC 6.2.1.3
   ATP + CoA + H+ + fa3 → PPi + AMP + fa3coa  (cytosol)

217. FACOAL160(ISO) (rxn05250), EC 6.2.1.3
   ATP + CoA + H+ + fa6 → PPi + AMP + fa6coa  (cytosol)

218. FACOAL170(anteiso) (rxn05251), EC 6.2.1.3
   ATP + CoA + H+ + fa12 → PPi + AMP + fa12coa  (cytosol)

219. FACOAL170(ISO) (rxn05252), EC 6.2.1.3
   ATP + CoA + H+ + fa11 → PPi + AMP + fa11coa  (cytosol)

220. Secondary_alcohol:NAD+ oxidoreductase (rxn05872), EC 1.1.1.1
   NADH + H+ + Ketone → NAD + Secondary alcohol  (cytosol)

221. L-Histidinal:NAD+ oxidoreductase (rxn05934), EC 1.1.1.23
   2 NADH + H+ + L-Histidine → H2O + 2 NAD + L-Histidinal  (cytosol)

222. 2-Lysophosphatidylcholine acylhydrolase (rxn05962), EC 3.1.1.5
   2 H2O + Lecithin → 2 Carboxylic acid + 2 H+ + Glycerophosphocholine  (cytosol)

223. (S)-2-Hydroxy-acid:oxygen 2-oxidoreductase (rxn05979), EC 1.1.3.15
   O2 + (S)-2-Hydroxyacid → H2O2 + 2-Oxo acid  (cytosol)

224. rxn05778, EC 1.4.1.1, 1.4.1.2, 1.4.1.3, 1.4.1.4, 1.4.1.5, 1.4.1.7, 1.4.1.8, 1.4.1.9, 1.4.1.10, 1.4.1.12, 1.4.1.15, 1.4.1.19, 1.4.1.20
   NADH + NH3 + 2-Oxo acid → H2O + NAD + alpha-Amino acid  (cytosol)

225. rxn05779, EC 1.4.1.1, 1.4.1.2, 1.4.1.3, 1.4.1.4, 1.4.1.5, 1.4.1.7, 1.4.1.8, 1.4.1.9, 1.4.1.10, 1.4.1.12, 1.4.1.15, 1.4.1.19, 1.4.1.20
   NADPH + NH3 + 2-Oxo acid → H2O + NADP + alpha-Amino acid  (cytosol)

226. triacylglycerol acylhydrolase (rxn05990), EC 3.1.1.3, 3.1.1.34, 3.1.1.79
   H2O + Triglyceride → Carboxylic acid + H+ + 1,2-Diacyl-sn-glycerol  (cytosol)

227. 1,2-Diacyl-sn-glycerol acylhydrolase (rxn06218), EC 3.1.1.3
   H2O + 1,2-Diacyl-sn-glycerol → Carboxylic acid + H+ + 2-Glyceride  (cytosol)

228. NADH:ubiquinone oxidoreductase (rxn06108), EC 1.6.5.3
   NADH + H+ + Q → NAD + QH2  (cytosol)

229. Protein-tyrosine-phosphate phosphohydrolase (rxn06182), EC 3.1.3.48
   H2O + Protein tyrosine phosphate → Phosphate + H+ + Protein tyrosine  (cytosol)

230. S-Adenosyl-L-methionine:protein-L-glutamate O-methyltransferase (rxn06195), EC 2.1.1.80
   S-Adenosyl-L-methionine + Protein glutamate → S-Adenosyl-homocysteine + Protein glutamate methyl ester  (cytosol)

231. rxn06285, EC 2.1.1.72
   S-Adenosyl-L-methionine + DNA adenine → S-Adenosyl-homocysteine + H+ + DNA 6-methylaminopurine  (cytosol)

232. S-Adenosyl-L-methionine:DNA-cytosine N-methyltransferase (rxn06293), EC 2.1.1.113
   S-Adenosyl-L-methionine + DNA cytosine → S-Adenosyl-homocysteine + H+ + DNA N4-methylcytosine  (cytosol)

233. tRNA-uridine uracilmutase (rxn06298), EC 5.4.99.12
   tRNA uridine → tRNA pseudouridine  (cytosol)

234. alpha-L-fucoside fucohydrolase (rxn06328), EC 3.2.1.51
   H2O + alpha-L-Fucoside → Alcohol + L-Fucose  (cytosol)

235. (3R)-3-Hydroxyacyl-CoA hydro-lyase (rxn06347), EC 4.2.1.17
   (R)-3-Hydroxyacyl-CoA ⇌ H2O + cis-2,3-Dehydroacyl-CoA  (cytosol)

236. rxn06394, EC 3.2.1.18
   H2O + GM3 → Neu5Ac + LacCer  (cytosol)

237. tRNA-guanine:queuine tRNA-ribosyltransferase (rxn06485), EC 2.4.2.29
   Base Q + tRNA guanine → H+ + Guanine + tRNA queuine  (cytosol)

238. Monocarboxylic acid amide amidohydrolase (rxn06522), EC 3.5.1.4
   H2O + Monocarboxylic acid amide → NH3 + Carboxylic acid  (cytosol)

239. S-(2-Hydroxyacyl)glutathione hydrolase (rxn06584), EC 3.1.2.6
   H2O + S-(2-Hydroxyacyl)glutathione → GSH + 2-Hydroxy carboxylate  (cytosol)

240. arsenate reductase (rxn08171), EC 1.20.4.1
   2 GSH + 2 H+ + Arsenate ⇌ H2O + Oxidized glutathione + Arsenite  (cytosol)

241. Aminoacyl-tRNA aminoacylhydrolase (rxn06624), EC 3.1.1.29
   H2O + N-Substituted aminoacyl-tRNA → H+ + tRNA + N-Substituted amino acid  (cytosol)

242. biotin-carboxyl-carrier-protein:carbon-dioxide ligase (ADP-forming) (rxn06672), EC 6.3.4.14
   ATP + H2CO3 + Holo-[carboxylase] ⇌ ADP + Phosphate + H+ + Carboxybiotin-carboxyl-carrier protein  (cytosol)

243. Digalactosyl-diacylglycerol galactohydrolase (rxn06701), EC 3.2.1.22
   H2O + DGDG → Galactose + MGDG  (cytosol)

244. Biotin:apo-[acetyl-CoA:carbondioxide ligase (ADP-forming)] ligase (rxn06726), EC 6.3.4.15
   ATP + H+ + BIOT + Apo-[acetyl-CoA carboxylase] → PPi + AMP + Holo-[acetyl-CoA carboxylase]  (cytosol)

245. rxn06760, EC 3.2.1.18
   H2O + GD1a → Neu5Ac + GM1  (cytosol)

246. D-Galactosyl-N-acetyl-D-galactosaminyl-(N-acetylneuraminyl)-D- (rxn06751), EC 3.2.1.23
   H2O + GM1 → Galactose + GM2  (cytosol)

247. rxn06752, EC 3.2.1.18
   H2O + GM2 → Neu5Ac + GA2  (cytosol)

248. Formate acetyltransferase-glycine (rxn06768), EC 1.97.1.4
   S-Adenosyl-L-methionine + Dihydroflavodoxin + [Formate C-acetyltransferase]-glycine ⇌ L-Methionine + 5'-Deoxyadenosine + Flavodoxin semiquinone + [Formate C-acetyltransferase]-glycin-2-yl radical  (cytosol)

249. L-methionine:thioredoxin-disulfide S-oxidoreductase (rxn07437), EC 1.8.4.11, 1.8.4.13
   H2O + L-Methionine + trdox ⇌ trdrd + L-Methionine (S)-S-oxide  (cytosol)

250. APSPTi (rxn05256), EC 1.8.4.10
   APS + trdrd → AMP + Sulfite + trdox  (cytosol)

251. peptide-L-methionine:thioredoxin-disulfide S-oxidoreductase (rxn06595), EC 1.8.4.11
   H2O + trdox + Peptide-L-methionine ⇌ trdrd + Peptide-L-methionine (S)-S-oxide  (cytosol)

252. cysteine synthase (Thiosulfate) (rxn05733), EC 4.2.99.8, 2.5.1.47, 2.5.1.49
   H2S2O3 + O-Acetyl-L-serine + trdrd → Acetate + Sulfite + L-Cysteine + trdox  (cytosol)

253. peptide-methionine:thioredoxin-disulfide S-oxidoreductase (rxn07438), EC 1.8.4.12
   H2O + trdox + Peptide-L-methionine ⇌ trdrd + Peptide-L-methionine (R)-S-oxide  (cytosol)

254. 2'-Deoxyribonucleoside triphosphate:oxydized-thioredoxin (rxn06648), EC 1.17.4.2
   Ribonucleoside triphosphate + trdrd → H2O + 2'-Deoxyribonucleoside triphosphate + trdox  (cytosol)

255. Cyanoglycoside glucohydrolase (rxn06823), EC 3.2.1.21
   H2O + Cyanoglycoside → D-Glucose + Cyanohydrin  (cytosol)

256. rxn06889, EC 1.1.1.1
   cis-3-Chloro-2-propene-1-ol → 2 H+ + cis-3-Chloroallyl aldehyde  (cytosol)

257. Formyl-L-methionyl peptide amidohydrolase (rxn06947), EC 3.5.1.88
   H2O + Formyl-L-methionyl peptide ⇌ Formate + H+ + Methionyl peptide  (cytosol)

258. rubredoxin:superoxide oxidoreductase (rxn06958), EC 1.15.1.2
   2 H+ + O2- + Reduced rubredoxin ⇌ H2O2 + Oxidized rubredoxin  (cytosol)

259. rxn07056, EC 3.5.1.1, 3.5.1.2, 3.5.1.3, 3.5.1.4, 3.5.1.5, 3.5.1.6, 3.5.1.12, 3.5.1.19, 3.5.1.20, 3.5.1.29, 3.5.1.30, 3.5.1.35, 3.5.1.38, 3.5.1.42, 3.5.1.43, 3.5.1.44
   H2O + Amide → NH3 + Carboxylic acid  (cytosol)

260. 3-oxoacyl-[acyl-carrier-protein] reductase (n-C12:1) (rxn07987), EC 1.1.1.100
   NADPH + H+ + 3-oxo-cis-dodec-5-enoyl-[acyl-carrier protein] → NADP + (R)-3-hydroxy-cis-dodec-5-enoyl-[acyl-carrier protein]  (cytosol)

261. 3-oxoacyl-[acyl-carrier-protein] reductase (n-C14:1) (rxn07989), EC 1.1.1.100
   NADPH + H+ + 3-oxo-cis-myristol-7-eoyl-[acyl-carrier protein] → NADP + (R)-3-hydroxy-cis-myristol-7-eoyl-[acyl-carrier protein]  (cytosol)

262. 3-oxoacyl-[acyl-carrier-protein] reductase (n-C16:1) (rxn07991), EC 1.1.1.100
   NADPH + H+ + 3-oxo-cis-palm-9-eoyl-[acyl-carrier protein] → NADP + (R)-3-hydroxy-cis-palm-9-eoyl-[acyl-carrier protein]  (cytosol)

263. 3-oxoacyl-[acyl-carrier-protein] reductase (n-C18:0) (rxn07992), EC 1.1.1.100
   NADPH + H+ + 3-Oxooctadecanoyl-[acyl-carrier protein] → NADP + R-3-Hydroxyoctadecanoyl-acyl-carrierprotein-  (cytosol)

264. 3-oxoacyl-[acyl-carrier-protein] reductase (n-C18:1) (rxn07993), EC 1.1.1.100
   NADPH + H+ + 3-oxo-cis-vacc-11-enoyl-[acyl-carrier protein] → NADP + (R)-3-hydroxy-cis-vacc-11-enoyl-[acyl-carrier protein]  (cytosol)

265. 3-oxoacyl-[acyl-carrier-protein] reductase (n-C4:0) (rxn07994), EC 1.1.1.100
   NADPH + H+ + Acetoacetyl-ACP → NADP + (R)-3-Hydroxyacyl-[acyl-carrier protein]  (cytosol)

266. diacylglycerol kinase (n-C12:0) (rxn08294), EC 2.7.1.107
   ATP + 1,2-Diacyl-sn-glycerol didodecanoyl → ADP + 1,2-didodecanoyl-sn-glycerol 3-phosphate  (cytosol)

267. diacylglycerol kinase (n-C14:0) (rxn08295), EC 2.7.1.107
   ATP + 1,2-Diacyl-sn-glycerol ditetradecanoyl → ADP + 1,2-ditetradecanoyl-sn-glycerol 3-phosphate  (cytosol)

268. diacylglycerol kinase (n-C14:1) (rxn08296), EC 2.7.1.107
   ATP + 1,2-Diacyl-sn-glycerol ditetradec-7-enoyl → ADP + 1,2-ditetradec-7-enoyl-sn-glycerol 3-phosphate  (cytosol)

269. diacylglycerol kinase (n-C16:0) (rxn08297), EC 2.7.1.107
   ATP + 1,2-Diacyl-sn-glycerol dihexadecanoyl → ADP + 1,2-dihexadecanoyl-sn-glycerol 3-phosphate  (cytosol)

270. diacylglycerol kinase (n-C16:1) (rxn08298), EC 2.7.1.107
   ATP + 1,2-Diacyl-sn-glycerol dihexadec-9-enoyl → ADP + 1,2-dihexadec-9-enoyl-sn-glycerol 3-phosphate  (cytosol)

271. diacylglycerol kinase (n-C18:0) (rxn08299), EC 2.7.1.107
   ATP + 1,2-Diacyl-sn-glycerol dioctadecanoyl → ADP + 1,2-dioctadecanoyl-sn-glycerol 3-phosphate  (cytosol)

272. diacylglycerol kinase (n-C18:1) (rxn08300), EC 2.7.1.107
   ATP + 1,2-Diacyl-sn-glycerol dioctadec-11-enoyl → ADP + 1,2-dioctadec-11-enoyl-sn-glycerol 3-phosphate  (cytosol)

273. 3-hydroxyacyl-CoA dehydratase (3-hydroxyoctadecanoyl-CoA) (rxn08413), EC 4.2.1.17
   H2O + (2E)-Octadecenoyl-CoA → (S)-3-Hydroxyoctadecanoyl-CoA  (cytosol)

274. fatty-acyl-ACP hydrolase (rxn08435), EC 3.1.2.14
   H2O + Tetradecenoyl-ACP → H+ + ACP + tetradecenoate  (cytosol)

275. fatty-acyl-ACP hydrolase (rxn08437), EC 3.1.2.14
   H2O + Hexadecenoyl-ACP → H+ + ACP + hexadecenoate  (cytosol)

276. fatty-acid-CoA ligase (decanoate transport via vectoral Co-A coupling) (rxn08448), EC 6.2.1.3
   ATP + CoA + H+ + Decanoate → PPi + AMP + Decanoyl-CoA  (cytosol)

277. fatty-acid-CoA ligase (hexanoate transport via vectoral Co-A coupling) (rxn08456), EC 6.2.1.3
   ATP + CoA + H+ + Hexanoate → PPi + AMP + Hexanoyl-CoA  (cytosol)

278. fatty-acid-CoA ligase (octanoate transport via vectoral Co-A coupling) (rxn08457), EC 6.2.1.3
   ATP + CoA + H+ + octanoate → PPi + AMP + Octanoyl-CoA  (cytosol)

279. Glycerophosphodiester phosphodiesterase (Glycerophosphoserine) (rxn08668), EC 3.1.4.46
   H2O + Glycerophosphoserine → L-Serine + Glycerol-3-phosphate  (cytosol)

280. 3-ketoacyl-CoA thiolase (rxn08767), EC 2.3.1.16
   CoA + 3-Oxostearoyl-CoA → Acetyl-CoA + Palmitoyl-CoA  (cytosol)

281. Lysophospholipase L1 (2-acylglycerophosphoethanolamine, n-C12:0) (periplasm) (rxn08803), EC 3.1.1.5
   H2O + 1-Acyl-sn-glycero-3-phosphoethanolamine dodecanoyl → H+ + Glycerophosphoethanolamine + ddca  (cytosol)

282. Lysophospholipase L1 (2-acylglycerophosphoethanolamine, n-C14:0) (periplasm) (rxn08804), EC 3.1.1.5
   H2O + 1-Acyl-sn-glycero-3-phosphoethanolamine tetradecanoyl → H+ + Glycerophosphoethanolamine + Myristic acid  (cytosol)

283. Lysophospholipase L1 (2-acylglycerophosphoethanolamine, n-C14:1) (periplasm) (rxn08805), EC 3.1.1.5
   H2O + 1-Acyl-sn-glycero-3-phosphoethanolamine tetradec-7-enoyl → H+ + Glycerophosphoethanolamine + tetradecenoate  (cytosol)

284. Lysophospholipase L1 (2-acylglycerophosphoethanolamine, n-C16:0) (periplasm) (rxn08806), EC 3.1.1.5
   H2O + 1-Acyl-sn-glycero-3-phosphoethanolamine hexadecanoyl → H+ + Palmitate + Glycerophosphoethanolamine  (cytosol)

285. Lysophospholipase L1 (2-acylglycerophosphoethanolamine, n-C16:1) (periplasm) (rxn08807), EC 3.1.1.5
   H2O + 1-Acyl-sn-glycero-3-phosphoethanolamine hexadec-9-enoyl → H+ + Glycerophosphoethanolamine + hexadecenoate  (cytosol)

286. Lysophospholipase L1 (2-acylglycerophosphoethanolamine, n-C18:0) (periplasm) (rxn08808), EC 3.1.1.5
   H2O + H+ + L-2-Lysophosphatidylethanolamine → Glycerophosphoethanolamine + ocdca  (cytosol)

287. Lysophospholipase L1 (2-acylglycerophosphoethanolamine, n-C18:1) (periplasm) (rxn08809), EC 3.1.1.5
   H2O + L-2-Lysophosphatidylethanolamine → H+ + Glycerophosphoethanolamine + octadecenoate  (cytosol)

288. Lysophospholipase L1 (2-acylglycerophosphoglycerol, n-C12:0) (periplasm) (rxn08810), EC 3.1.1.5
   H2O + 1-Acyl-sn-glycero-3-phosphoglycerol dodecanoyl → H+ + ddca + Glycerophosphoglycerol  (cytosol)

289. Glycerophosphodiester phosphodiesterase (Glycerophosphoglycerol) (rxn08669), EC 3.1.4.46
   H2O + Glycerophosphoglycerol → Glycerol-3-phosphate + Glycerol  (cytosol)

290. Lysophospholipase L1 (2-acylglycerophosphoglycerol, n-C14:0) (periplasm) (rxn08811), EC 3.1.1.5
   H2O + 1-Acyl-sn-glycero-3-phosphoglycerol tetradecanoyl → H+ + Glycerophosphoglycerol + Myristic acid  (cytosol)

291. Lysophospholipase L1 (2-acylglycerophosphoglycerol, n-C14:1) (periplasm) (rxn08812), EC 3.1.1.5
   H2O + 1-Acyl-sn-glycero-3-phosphoglycerol tetradec-7-enoyl → H+ + Glycerophosphoglycerol + tetradecenoate  (cytosol)

292. Lysophospholipase L1 (2-acylglycerophosphoglycerol, n-C16:0) (periplasm) (rxn08813), EC 3.1.1.5
   H2O + 1-Acyl-sn-glycero-3-phosphoglycerol hexadecanoyl → H+ + Palmitate + Glycerophosphoglycerol  (cytosol)

293. Lysophospholipase L1 (2-acylglycerophosphoglycerol, n-C16:1) (periplasm) (rxn08814), EC 3.1.1.5
   H2O + 1-Acyl-sn-glycero-3-phosphoglycerol hexadec-9-enoyl → H+ + Glycerophosphoglycerol + hexadecenoate  (cytosol)

294. Lysophospholipase L1 (2-acylglycerophosphoglycerol, n-C18:0) (periplasm) (rxn08815), EC 3.1.1.5
   H2O + 1-Acyl-sn-glycero-3-phosphoglycerol octadecanoyl → H+ + ocdca + Glycerophosphoglycerol  (cytosol)

295. Lysophospholipase L1 (2-acylglycerophosphoglycerol, n-C18:1) (periplasm) (rxn08816), EC 3.1.1.5
   H2O + 1-Acyl-sn-glycero-3-phosphoglycerol octadec-11-enoyl → H+ + Glycerophosphoglycerol + octadecenoate  (cytosol)

296. Lysophospholipase L2 (2-acylglycerophosphotidate, n-C12:0) (rxn08817), EC 3.1.1.5
   H2O + 2-dodecanoyl-sn-glycerol 3-phosphate → H+ + Glycerol-3-phosphate + ddca  (cytosol)

297. Lysophospholipase L2 (2-acylglycerophosphotidate, n-C14:0) (rxn08818), EC 3.1.1.5
   H2O + 2-tetradecanoyl-sn-glycerol 3-phosphate → H+ + Glycerol-3-phosphate + Myristic acid  (cytosol)

298. Lysophospholipase L2 (2-acylglycerophosphotidate, n-C14:1) (rxn08819), EC 3.1.1.5
   H2O + 2-tetradec-7-enoyl-sn-glycerol 3-phosphate → H+ + Glycerol-3-phosphate + tetradecenoate  (cytosol)

299. Lysophospholipase L2 (2-acylglycerophosphotidate, n-C16:0) (rxn08820), EC 3.1.1.5
   H2O + 2-hexadecanoyl-sn-glycerol 3-phosphate → H+ + Glycerol-3-phosphate + Palmitate  (cytosol)

300. Lysophospholipase L2 (2-acylglycerophosphotidate, n-C16:1) (rxn08821), EC 3.1.1.5
   H2O + 2-hexadec-9-enoyl-sn-glycerol 3-phosphate → H+ + Glycerol-3-phosphate + hexadecenoate  (cytosol)

301. Lysophospholipase L2 (2-acylglycerophosphotidate, n-C18:0) (rxn08822), EC 3.1.1.5
   H2O + 2-octadecanoyl-sn-glycerol 3-phosphate → H+ + Glycerol-3-phosphate + ocdca  (cytosol)

302. Lysophospholipase L2 (2-acylglycerophosphotidate, n-C18:1) (rxn08823), EC 3.1.1.5
   H2O + 2-octadec-11-enoyl-sn-glycerol 3-phosphate → H+ + Glycerol-3-phosphate + octadecenoate  (cytosol)

303. Lysophospholipase L2 (2-acylglycerophosphoethanolamine, n-C12:0) (rxn08838), EC 3.1.1.5
   H2O + 2-Acyl-sn-glycero-3-phosphoethanolamine dodecanoyl → H+ + Glycerophosphoethanolamine + ddca  (cytosol)

304. Lysophospholipase L2 (2-acylglycerophosphoethanolamine, n-C14:0) (rxn08839), EC 3.1.1.5
   H2O + 2-Acyl-sn-glycero-3-phosphoethanolamine tetradecanoyl → H+ + Glycerophosphoethanolamine + Myristic acid  (cytosol)

305. Lysophospholipase L2 (2-acylglycerophosphoethanolamine, n-C14:1) (rxn08840), EC 3.1.1.5
   H2O + 2-Acyl-sn-glycero-3-phosphoethanolamine tetradec-7-enoyl → H+ + Glycerophosphoethanolamine + tetradecenoate  (cytosol)

306. Lysophospholipase L2 (2-acylglycerophosphoethanolamine, n-C16:0) (rxn08841), EC 3.1.1.5
   H2O + 2-Acyl-sn-glycero-3-phosphoethanolamine (n-C16:0) → H+ + Palmitate + Glycerophosphoethanolamine  (cytosol)

307. Lysophospholipase L2 (2-acylglycerophosphoethanolamine, n-C16:1) (rxn08842), EC 3.1.1.5
   H2O + 2-Acyl-sn-glycero-3-phosphoethanolamine hexadec-9-enoyl → H+ + Glycerophosphoethanolamine + hexadecenoate  (cytosol)

308. Lysophospholipase L2 (2-acylglycerophosphoethanolamine, n-C18:0) (rxn08843), EC 3.1.1.5
   H2O + 2-Acyl-sn-glycero-3-phosphoethanolamine (n-C18:0) → H+ + Glycerophosphoethanolamine + ocdca  (cytosol)

309. Lysophospholipase L2 (2-acylglycerophosphoethanolamine, n-C18:1) (rxn08844), EC 3.1.1.5
   H2O + 2-Acyl-sn-glycero-3-phosphoethanolamine octadec-11-enoyl → H+ + Glycerophosphoethanolamine + octadecenoate  (cytosol)

310. Lysophospholipase L2 (2-acylglycerophosphoglycerol, n-C12:0) (rxn08845), EC 3.1.1.5
   H2O + 2-Acyl-sn-glycero-3-phosphoglycerol dodecanoyl → H+ + ddca + Glycerophosphoglycerol  (cytosol)

311. Lysophospholipase L2 (2-acylglycerophosphoglycerol, n-C14:0) (rxn08846), EC 3.1.1.5
   H2O + 2-Acyl-sn-glycero-3-phosphoglycerol tetradecanoyl → H+ + Glycerophosphoglycerol + Myristic acid  (cytosol)

312. Lysophospholipase L2 (2-acylglycerophosphoglycerol, n-C14:1) (rxn08847), EC 3.1.1.5
   H2O + 2-Acyl-sn-glycero-3-phosphoglycerol tetradec-7-enoyl → H+ + Glycerophosphoglycerol + tetradecenoate  (cytosol)

313. Lysophospholipase L2 (2-acylglycerophosphoglycerol, n-C16:0) (rxn08848), EC 3.1.1.5
   H2O + 2-Acyl-sn-glycero-3-phosphoglycerol hexadecanoyl → H+ + Palmitate + Glycerophosphoglycerol  (cytosol)

314. Lysophospholipase L2 (2-acylglycerophosphoglycerol, n-C16:1) (rxn08849), EC 3.1.1.5
   H2O + 2-Acyl-sn-glycero-3-phosphoglycerol hexadec-9-enoyl → H+ + Glycerophosphoglycerol + hexadecenoate  (cytosol)

315. Lysophospholipase L2 (2-acylglycerophosphoglycerol, n-C18:0) (rxn08850), EC 3.1.1.5
   H2O + 2-Acyl-sn-glycero-3-phosphoglycerol octadecanoyl → H+ + ocdca + Glycerophosphoglycerol  (cytosol)

316. Lysophospholipase L2 (2-acylglycerophosphoglycerol, n-C18:1) (rxn08851), EC 3.1.1.5
   H2O + 2-Acyl-sn-glycero-3-phosphoglycerol octadec-11-enoyl → H+ + Glycerophosphoglycerol + octadecenoate  (cytosol)

317. Lysyl-tRNA synthetase (rxn08857), EC 6.1.1.6
   ATP + L-Lysine + H+ + tRNA(Lys) → PPi + AMP + L-Lysine-tRNA (Lys)  (cytosol)

318. murein L,D-carboxypeptidase (murein5px4p) (periplasm) (rxn08926), EC 3.4.17.13
   H2O + two disacharide linked murein units, pentapeptide crosslinked tetrapeptide (A2pm->D-ala) (middle of chain) ⇌ Ala-Ala + two disacharide linked murein units, tripeptide crosslinked tetrapeptide (A2pm->D-ala) (middle of chain)  (cytosol)

319. murein L,D-carboxypeptidase (murein5p5p) (periplasm) (rxn08928), EC 3.4.17.13
   H2O + two linked disacharide pentapeptide murein units (uncrosslinked, middle of chain) ⇌ Ala-Ala + two linked disacharide pentapeptide and tripeptide murein units (uncrosslinked, middle of chain)  (cytosol)

320. 5'-nucleotidase (dIMP) (rxn09010), EC 3.1.3.5
   H2O + dIMP → Phosphate + H+ + Deoxyinosine  (cytosol)

321. Nucleoside triphosphate tripolyhydrolase (rxn09016), EC 3.1.5.1
   H2O + GTP → H+ + Guanosine + Triphosphate  (cytosol)

322. phosphoadenylyl-sulfate reductase (glutaredoxin) (rxn09069), EC 1.8.4.8
   3-phosphoadenylylsulfate + glutaredoxin (reduced) → Adenosine 3-5-bisphosphate + Sulfite + glutaredoxin (oxidized)  (cytosol)

323. Adenosine 3',5'-bisphosphate 3'(2')-phosphohydrolase (rxn00137), EC 3.1.3.7
   H2O + Adenosine 3-5-bisphosphate → Phosphate + AMP + H+  (cytosol)

324. polyphosphate kinase (rxn09176), EC 2.7.4.1
   ATP + Phosphate + H+ ⇌ ADP + PPi  (cytosol)

325. UDP-N-acetyl-D-glucosamine pyrophosphohydrolase (periplasm) (rxn09341), EC 3.6.1.45
   H2O + UDP-N-acetylglucosamine → UMP + N-Acetyl-D-glucosamine1-phosphate  (cytosol)

326. UDPgalactose pyrophosphohydrolase (rxn09348), EC 3.6.1.45
   H2O + UDP-galactose → UMP + D-Galactose 1-phosphate  (cytosol)

327. UDP-D-glucuronate pyrophosphohydrolase (periplasm) (rxn09355), EC 3.6.1.45
   H2O + UDPglucuronate → UMP + D-Glucuronate 1-phosphate  (cytosol)

328. L-sorbitol dehydrogenase (L-sorbose-producing) (rxn09395), EC 1.1.1.14
   NADH + H+ + L-Sorbose → NAD + D-Gulitol  (cytosol)

329. 1,4-alpha-glucan branching enzyme (rxn09399), EC 2.4.1.18
   Amylose ⇌ Glycogen  (cytosol)

330. cpd00155 phosphorylase (rxn05740), EC 2.4.1.1
   Phosphate + H+ + Glycogen ⇌ Glucose-1-phosphate + glycogen(n-1)  (cytosol)

331. glycogen phosphorylase (rxn10363), EC 2.4.1.1
   Phosphate + H+ + branching glycogen ⇌ Glucose-1-phosphate + glycogen(n-1)branch  (cytosol)

332. glycogen synthase (ADPGlc) (rxn08615), EC 2.4.1.21
   ADPglucose + glycogen(n-1) ⇌ ADP + Glycogen  (cytosol)

333. 1,4-alpha-glucan branching enzyme (glycogen -> bglycogen) (rxn08605), EC 2.4.1.18
   Glycogen ⇌ branching glycogen  (cytosol)

334. glycogen synthase (UDPGlc) (rxn09398), EC 2.4.1.11
   UDP-glucose + glycogen(n-1) ⇌ UDP + Glycogen  (cytosol)

335. glutamate-5-semialdehyde dehydrogenase (rxn09412), EC 1.2.1.41
   NADH + L-Glutamyl 5-phosphate ⇌ NAD + Phosphate + L-Glutamate5-semialdehyde  (cytosol)

336. fatty-acid--CoA ligase (n-C26:0), peroxisomal (rxn09445), EC 6.2.1.3
   ATP + CoA + H+ + hexacosanoate → PPi + AMP + Hexacosanoyl-CoA  (cytosol)

337. fatty-acid--CoA ligase (n-C24:0), peroxisomal (rxn09446), EC 6.2.1.3
   ATP + CoA + H+ + tetracosanoate → PPi + AMP + Lignoceroyl-CoA  (cytosol)

338. fatty-acyl-ACP hydrolase (rxn09454), EC 3.1.2.14
   H2O + Octadecynoyl-ACP → H+ + ACP + octadecynoate  (cytosol)

339. fatty-acid--CoA ligase (octadecynoate) (rxn09447), EC 6.2.1.3
   ATP + CoA + H+ + octadecynoate → PPi + AMP + Octadecynoyl-CoA  (cytosol)

340. fatty-acyl-ACP hydrolase (rxn09455), EC 3.1.2.14
   H2O + Octadecenoyl-ACP → H+ + ACP + octadecenoate  (cytosol)

341. 3-hydroxyacyl-CoA dehydratase (3-hydroxyhexacosyl-CoA), peroxisomal (rxn09473), EC 4.2.1.17
   H2O + trans-Hexacos-2-enoyl-CoA ⇌ (S)-3-Hydroxyhexacosyl-CoA  (cytosol)

342. acetyl-CoA acyltransferase (tetracosanoyl-CoA), peroxisomal (rxn09480), EC 2.3.1.16
   CoA + 3-Oxohexacosyl-CoA → Acetyl-CoA + Lignoceroyl-CoA  (cytosol)

343. 4-amino-5-hydroxymethyl-2-methylpyrimidine synthetase (rxn09633)
   AIR → Phosphate + Glycolaldehyde + Toxopyrimidine  (cytosol)

344. cytosine 5-methyltransferase (rxn09888), EC 2.1.1.37
   S-Adenosyl-L-methionine + Cytosine → S-Adenosyl-homocysteine + H+ + 5-Methylcytosine  (cytosol)

345. dihydroxy-acid dehydratase (2,3-dihydroxy-3-methylpentanoate) (rxn09889), EC 4.2.1.9
   2,3-Dihydroxy-3-methylvalerate → H2O + (R)-2-Oxo-3-methylpentanoate  (cytosol)

346. alpha-amylase (rxn09952), EC 3.2.1.1
   Starch ⇌ Dextrin  (cytosol)

347. alpha-N-arabinofuranosidase (rxn09988), EC 3.2.1.55
   2 H2O + Arabinan ⇌ 3 L-Arabinose  (cytosol)

348. xylan 1,4-beta-xylosidase (rxn09995), EC 3.2.1.37
   H2O + 1,4-beta-D-Xylan ⇌ Xylose  (cytosol)

349. fatty-acid--CoA ligase (Iso-C16:1) (rxn10019), EC 6.2.1.3
   ATP + CoA + Fatty acid (Iso-C16:1) → PPi + AMP + Iso-C16:1 CoA  (cytosol)

350. fatty-acid--CoA ligase (anteiso-C17:1) (rxn10020), EC 6.2.1.3
   ATP + CoA + Fatty acid (Anteiso-C17:1) → PPi + AMP + Anteiso-C17:1 CoA  (cytosol)

351. fatty-acid--CoA ligase (Iso-C17:1) (rxn10021), EC 6.2.1.3
   ATP + CoA + Fatty acid (Iso-C17:1) → PPi + AMP + Iso-C17:1 CoA  (cytosol)

352. dCMP deaminase (CMP) (rxn10054), EC 3.5.4.12
   H2O + CMP + H+ → NH3 + UMP  (cytosol)

353. NAD kinase (GTP) (rxn10056), EC 2.7.1.23
   NAD + GTP → NADP + GDP  (cytosol)

354. NAD kinase (dGTP) (rxn10058), EC 2.7.1.23
   NAD + dGTP → NADP + dGDP  (cytosol)

355. NAD kinase (dTTP) (rxn10060), EC 2.7.1.23
   NAD + TTP → NADP + dTDP  (cytosol)

356. cob(I)alamin adenosyltransferase (rxn10091), EC 2.5.1.17
   H2O + ATP + Cbl ⇌ Phosphate + PPi + Calomide  (cytosol)

357. CDP-glycerol:poly(glycerophosphate) glycerophosphotransferase (rxn10192), EC 2.7.8.12
   45 CDPglycerol + N-Acetyl-beta-D-mannosaminyl-1,4-N-acetyl-D- glucosaminyldiphosphoundecaprenol → 45 CMP + Prenol-45n teichoic acid  (cytosol)

358. isoheptadecanoyl-Diacylglycerol kinase (rxn10253), EC 2.7.1.107
   ATP + 1,2-Diisoheptadecanoyl-sn-glycerol → ADP + 1,2-diisoheptadecanoyl-sn-glycerol 3-phosphate  (cytosol)

359. anteisoheptadecanoyl-Diacylglycerol kinase (rxn10254), EC 2.7.1.107
   ATP + 1,2-Dianteisoheptadecanoyl-sn-glycerol → ADP + 1,2-dianteisoheptadecanoyl-sn-glycerol 3-phosphate  (cytosol)

360. isotetradecanoyl-Diacylglycerol kinase (rxn10255), EC 2.7.1.107
   ATP + 1,2-Diisotetradecanoyl-sn-glycerol → ADP + 1,2-diisotetradecanoyl-sn-glycerol 3-phosphate  (cytosol)

361. isopentadecanoyl-Diacylglycerol kinase (rxn10256), EC 2.7.1.107
   ATP + 1,2-Diisopentadecanoyl-sn-glycerol → ADP + 1,2-diisopentadecanoyl-sn-glycerol 3-phosphate  (cytosol)

362. anteisopentadecanoyl-Diacylglycerol kinase (rxn10257), EC 2.7.1.107
   ATP + 1,2-Dianteisopentadecanoyl-sn-glycerol → ADP + 1,2-dianteisopentadecanoyl-sn-glycerol 3-phosphate  (cytosol)

363. isohexadecanoyl-Diacylglycerol kinase (rxn10258), EC 2.7.1.107
   ATP + 1,2-Diisohexadecanoyl-sn-glycerol → ADP + 1,2-diisohexadecanoyl-sn-glycerol 3-phosphate  (cytosol)

364. palmitoyl-lipoteichoic acid synthesis (n=24), linked, unsubstituted (rxn10289), EC 2.7.8.12
   24 CDPglycerol + Diglucosyl-1,2 dipalmitoylglycerol → 24 CMP + Palmitoyllipoteichoic acid (n=24), linked, unsubstituted  (cytosol)

365. myristoyl-lipoteichoic acid synthesis (n=24), linked, unsubstituted (rxn10290), EC 2.7.8.12
   24 CDPglycerol + Diglucosyl-1,2 dimyristoylglycerol → 24 CMP + Myristoyllipoteichoic acid (n=24), linked, unsubstituted  (cytosol)

366. stearoyl-lipoteichoic acid synthesis (n=24), linked, unsubstituted (rxn10291), EC 2.7.8.12
   24 CDPglycerol + Diglucosyl-1,2 distearoylglycerol → 24 CMP + Stearoyllipoteichoic acid (n=24), linked, unsubstituted  (cytosol)

367. isoheptadecanoyl-lipoteichoic acid synthesis (n=24), linked, unsubstituted (rxn10292), EC 2.7.8.12
   24 CDPglycerol + Diglucosyl-1,2 diisoheptadecanoylglycerol → 24 CMP + Isoheptadecanoyllipoteichoic acid (n=24), linked, unsubstituted  (cytosol)

368. anteisoheptadecanoyl-lipoteichoic acid synthesis (n=24), linked, unsubstituted (rxn10293), EC 2.7.8.12
   24 CDPglycerol + Diglucosyl-1,2 dianteisoheptadecanoylglycerol → 24 CMP + Anteisoheptadecanoyllipoteichoic acid (n=24), linked, unsubstituted  (cytosol)

369. isotetradecanoyl-lipoteichoic acid synthesis (n=24), linked, unsubstituted (rxn10294), EC 2.7.8.12
   24 CDPglycerol + Diglucosyl-1,2 diisotetradecanoylglycerol → 24 CMP + Isotetradecanoyllipoteichoic acid (n=24), linked, unsubstituted  (cytosol)

370. isopentadecanoyl-lipoteichoic acid synthesis (n=24), linked, unsubstituted (rxn10295), EC 2.7.8.12
   24 CDPglycerol + Diglucosyl-1,2 diisopentadecanoylglycerol → 24 CMP + Isopentadecanoyllipoteichoic acid (n=24), linked, unsubstituted  (cytosol)

371. anteisopentadecanoyl-lipoteichoic acid synthesis (n=24), linked, unsubstituted (rxn10296), EC 2.7.8.12
   24 CDPglycerol + Diglucosyl-1,2 dianteisopentadecanoylglycerol → 24 CMP + Anteisopentadecanoyllipoteichoic acid (n=24), linked, unsubstituted  (cytosol)

372. isohexadecanoyl-lipoteichoic acid synthesis (n=24), linked, unsubstituted (rxn10297), EC 2.7.8.12
   24 CDPglycerol + Diglucosyl-1,2 diisohexadecanoylglycerol → 24 CMP + Isohexadecanoyllipoteichoic acid (n=24), linked, unsubstituted  (cytosol)

373. fatty-acid--CoA ligase (Iso-C14:0) (rxn10404), EC 6.2.1.3
   ATP + CoA + H+ + fa1 → PPi + AMP + Iso-C14:0 CoA  (cytosol)

374. fatty-acid--CoA ligase (anteiso-C15:0) (rxn10405), EC 6.2.1.3
   ATP + CoA + H+ + fa4 → PPi + AMP + Anteiso-C15:0 CoA  (cytosol)

375. fatty-acid--CoA ligase (Iso-C15:0) (rxn10406), EC 6.2.1.3
   ATP + CoA + H+ + fa3 → PPi + AMP + Iso-C15:0 CoA  (cytosol)

376. fatty-acid--CoA ligase (Iso-C16:0) (rxn10407), EC 6.2.1.3
   ATP + CoA + H+ + fa6 → PPi + AMP + Iso-C16:0 CoA  (cytosol)

377. fatty-acid--CoA ligase (anteiso-C17:0) (rxn10408), EC 6.2.1.3
   ATP + CoA + H+ + fa12 → PPi + AMP + Anteiso-C17:0 CoA  (cytosol)

378. fatty-acid--CoA ligase (Iso-C17:0) (rxn10409), EC 6.2.1.3
   ATP + CoA + H+ + fa11 → PPi + AMP + Iso-C17:0 CoA  (cytosol)

379. S-Adenosyl-L-methionine:tRNA (guanine-N1-)-methyltransferase (rxn11548), EC 2.1.1.31
   S-Adenosyl-L-methionine + tRNA guanine → S-Adenosyl-homocysteine + H+ + tRNA containing N1-methylguanine  (cytosol)

380. S-Adenosyl-L-methionine:tRNA (guanine-N7-)-methyltransferase (rxn11550), EC 2.1.1.33
   S-Adenosyl-L-methionine + tRNA guanine → S-Adenosyl-homocysteine + tRNA containing N7-methylguanine  (cytosol)

381. ferrochelatase (rxn12218)
   Fe2+ + Protoporphyrin ⇌ Heme + 2 H+  (cytosol)

382. 3-Hydroxybutyryl-CoA-hydratase (rxn13420)
   H2O + Crotonyl-CoA ⇌ 3-Hydroxybutyryl-CoA  (cytosol)

383. 3-Hydroxybutyryl-CoA-reductase (rxn13421)
   NAD + 3-Hydroxybutyryl-CoA ⇌ NADH + H+ + Acetoacetyl-CoA  (cytosol)

384. ferredoxin-NADP reductase (rxn13705), EC 1.18.1.2
   NADP + H+ + ferrodoxin (reduced form 4:2) ⇌ NADPH + ferrodoxin (oxidized form 4:2)  (cytosol)

385. proline oxidase (rxn13741), EC 1.5.1.2
   L-Proline + Ubiquinone-8 → H+ + 1-Pyrroline-5-carboxylate + Ubiquinol-8  (cytosol)

386. Peptidoglycan subunit synthesis (rxn13936)
   2 Undecaprenyl-diphospho-N-acetylmuramoyl--N-acetylglucosamine-L-ala-D-glu-meso-2-6-diaminopimeloyl-D-ala-D-ala → 2 H+ + 2 Bactoprenyl diphosphate + two linked disacharide pentapeptide murein units (uncrosslinked, middle of chain)  (cytosol)

387. ATP:N-acetyl-D-hexosamine 1-phosphotransferase (rxn14093), EC 2.7.1.162
   ATP + N-Acetyl-D-hexosamine ⇌ ADP + N-Acetyl-alpha-D-hexosamine 1-phosphate  (cytosol)

388. [enzyme]-S-sulfanylcysteine:tRNA-uridine sulfurtransferase(ATP-hydrolysing) (rxn14132), EC 2.8.1.4
   ATP + tRNA uridine + C15812 ⇌ PPi + AMP + C15811 + tRNA containing s2U  (cytosol)

389. AMP,sulfite:(acceptor) oxidoreductase (rxn03371), EC 1.8.99.2
   AMP + Cytochrome c3+ + Selenite → 2 H+ + Cytochrome c2+ + Adenylylselenate  (cytosol)

390. AMP,sulfite:(acceptor) oxidoreductase (rxn13994), EC 1.8.99.2
   2 Cytochrome c2+ + Adenylylselenate → AMP + 2 Cytochrome c3+ + Selenite  (cytosol)